One subsystem of EMBL GEMs Bacteroides reticulotermitis JCM 10512, a genome-scale metabolic model of Bacteroides reticulotermitis JCM 10512: 7 reactions and 4 genes.
The model file names no subsystems; reactions are grouped by the subsystem or pathway that their identifiers have in BiGG, VMH, KEGG or MetaCyc, so a group may be only a fragment of its pathway.

- Agmatine + H2O -> H+ + Ammonium + N-Carbamoylputrescine in the cytosol. Agmatine deaminase (EC 3.5.3.12), encoded by WP_044162863.1.
- 2 H+ + 2 H2O + N-Carbamoylputrescine -> Bicarbonate + Ammonium + Putrescine in the cytosol. N-carbamoylputrescine amidohydrolase, encoded by WP_044162861.1.
- Allantoin + H2O -> Allantoate + H+ in the cytosol. Allantoinase (EC 3.5.2.5), encoded by WP_044161006.1.
- ATP + CO2 + Ammonium <-> ADP + Carbamoyl phosphate + 2 H+ in the cytosol. Carbamate kinase (EC 2.7.2.2), no gene assigned.
- CO2 + 5,10-Methylenetetrahydrofolate + NADH + Ammonium -> Glycine + NAD+ + 5,6,7,8-Tetrahydrofolate in the cytosol. GLYCL 2 (EC 2.1.2.10), encoded by WP_044164046.1.
- Ubiquinol-8 [cytosol] + Nitrate [periplasm] -> Ubiquinone-8 [cytosol] + H2O [periplasm] + Nitrite [periplasm]. Nitrate reductase (Ubiquinol-8), no gene assigned.
- 2 H+ + H2O + (-)-Ureidoglycolate -> CO2 + Glyoxylate + 2 Ammonium in the cytosol. Ureidoglycolate hydrolase (EC 3.5.3.19), no gene assigned.

Genes: WP_044162863.1, WP_044161006.1, WP_044162861.1, WP_044164046.1

Subsystem: Nitrogen metabolism